Nuak1
Organism: Mus musculus (translated from human by orthology)
Modification: phosphorylation
Evidence: text mining, prediction, high-throughput screens or automatic expansion of pathway diagrams; not curated as such by hand; the effect may be indirect
Protein name: NUAK family SNF1-like kinase 1

Proteins and sites reported downstream:
- Chek1: Ser280 [PhosphoNetworks]
- Gna12: Ser38 [PhosphoNetworks]
- Mapt: Ser188 [REACH; PMID 27720485]; Thr504 [REACH, Sparser; PMID 27720485]; Ser506 [REACH; PMID 27720485]; Thr523 [REACH; PMID 27720485]; Ser688 [REACH; PMID 27720485]
- Mdm4: Ser367 [PhosphoNetworks]
- Prkaca: Thr49 [PhosphoNetworks]; Thr198 [PhosphoNetworks]
- Rptor: Ser792 [REACH; PMID 29106388]